Phospholipid metabolism in Pontibacter arcticus

Class: Lipid metabolism. Proteins placed by automatic annotation (unreviewed entries).

Member: acyl phosphate:glycerol-3-phosphate acyltransferase (EC 2.3.1.275). Genes: plsY (DP923_15255, A0A364RAV3)
  an acyl phosphate + sn-glycerol 3-phosphate = a 1-acyl-sn-glycero-3-phosphate + phosphate [RHEA:34075]
Member: phosphate acyltransferase (EC 2.3.1.274). Genes: plsX (DP923_09445, A0A364RGL1)
  a fatty acyl-[ACP] + phosphate = an acyl phosphate + holo-[ACP] [RHEA:42292]
